Glycerol degradation via glycerol kinase pathway in Helopsaltes ochotensis

Class: Polyol metabolism. Proteins placed by automatic annotation (unreviewed entries).

Other members. Genes: Gk_0 (LOCOCH_R01952, A0A7L1REI3), Gk_1 (LOCOCH_R08861, A0A7L1RRV1)
